Sulfur relay system - Priestia flexa
KEGG pathway bfx04122
Organism: Priestia flexa (Prokaryotes > Bacteria > Bacilli > Priestia)
Genes are placed on KEGG's reference pathway by orthology. The organism may not use every step.
Class: Genetic Information Processing > Folding, sorting and degradation

Ubiquitin and ubiquitin-like proteins (Ubls) are signalling messengers that control many cellular functions, such as cell proliferation, apoptosis, and DNA repair. It is suggested that Ub-protein modification evolved from prokaryotic sulfurtransfer systems. Molybdenum cofactor (Moco) and thiamin are sulfur-containing cofactors whose biosynthesis includes a key sulfur transfer step that uses unique sulfur carrier proteins, MoaD and ThiS. Ubiquitin, MoaD, and ThiS are all structurally related proteins whose C-termini are activated through adenylation by homologous E1-like enzymes. s2T biosynthesis may share similar chemistry with Moco and thiamin synthesis. In Saccharomyces cerevisiae, Urm1 and Uba4 function as part of a ubl protein conjugation system, though they have sequence homology to bacterial sulfur-transfer enzymes and the ability to function in sulfur transfer.

## Interactions and regulation (reference wiring, genes placed by orthology)
- Key: -> activation, -| inhibition, => induced expression, =| repressed expression, --- binding, -+- dissociation, ..> indirect effect, -/- lost interaction, ... state change.
- BC359_04475 [iscS]/BC359_03715 [iscS]/BC359_04635 [iscS] -> BC359_10905 [tusA]/BC359_10930 [tusA]
- BC359_04475 [iscS]/BC359_03715 [iscS]/BC359_04635 [iscS] -> BC359_03720 [thiI]
- BC359_03720 [thiI] --- BC359_17765 [thiF]
- BC359_17775 [thiS] -> BC359_17765 [thiF]

## Genes
- BC359_04475: cysteine desulfurase [K04487; EC 2.8.1.7]
- BC359_03715: cysteine desulfurase [K04487; EC 2.8.1.7]
- BC359_04635: cysteine desulfurase NifS [K04487; EC 2.8.1.7]
- BC359_10905: hypothetical protein [K04085; EC 2.8.1.-]
- BC359_10930: hypothetical protein [K04085; EC 2.8.1.-]
- BC359_04640: tRNA 2-thiouridine(34) synthase MnmA [K00566; EC 2.8.1.13]
- BC359_03720: tRNA 4-thiouridine(8) synthase ThiI [K03151; EC 2.8.1.4]
- BC359_17775: thiamine biosynthesis protein ThiS [K03154]
- BC359_17765: thiamine biosynthesis protein MoeB [K03148; EC 2.7.7.73]
